Organism: Chlamydomonas reinhardtii
Source: MapMan bin assignment (MapMan 3, JGI v5.5)

Heat (8):
- CHLRE_02g080600v5 (uncharacterized protein)
- CHLRE_02g080700v5 (uncharacterized protein)
- CHLRE_06g250100v5 (uncharacterized protein)
- CHLRE_09g393200v5 (uncharacterized protein)
- CHLRE_09g412880v5 (uncharacterized protein)
- CHLRE_10g439900v5 (uncharacterized protein)
- CHLRE_12g535700v5 (uncharacterized protein)
- CHLRE_16g677000v5 (uncharacterized protein)

MapMan bin: protein > folding > chaperones and co-chaperones > HSP70s;stress > abiotic
Parent bin: protein > folding > chaperones and co-chaperones > HSP70s;stress
Child terms with annotated genes: protein > folding > chaperones and co-chaperones > HSP70s;stress > abiotic > heat (8)
